A KEGG organism pathway
Organism: Pseudomonas citronellolis (Prokaryotes > Bacteria > other Gammaproteobacteria > Pseudomonas)
Derived from the reference map by orthology, which does not show that the pathway is active here.

Reactions
  Phosphonoacetaldehyde => Acetaldehyde. Phosphonoacetaldehyde + H2O <=> Acetaldehyde + Orthophosphate (R00747, EC 3.11.1.1). Catalysed by phosphonoacetaldehyde hydrolase: phnX_2 (PcP3B5_33840).
  2-Aminoethylphosphonate => Phosphonoacetaldehyde. 2-Aminoethylphosphonate + Pyruvate <=> Phosphonoacetaldehyde + L-Alanine (R04152, EC 2.6.1.37). Catalysed by 2-aminoethylphosphonate-pyruvate transaminase: phnW (PcP3B5_33850).
  N-Monomethyl-2-aminoethylphosphonate => Phosphonoacetaldehyde. N-Monomethyl-2-aminoethylphosphonate + Oxygen + H2O <=> Phosphonoacetaldehyde + Methylamine + Hydrogen peroxide (R13384, EC 1.5.3.27). Catalysed by 2-(methylaminoethyl)phosphonate oxidase: PcP3B5_15940.
  2-Aminoethylphosphonate => Phosphonoacetaldehyde. 2-Aminoethylphosphonate + Oxygen + H2O <=> Phosphonoacetaldehyde + Ammonia + Hydrogen peroxide (R13389, EC 1.5.3.27). Catalysed by 2-(methylaminoethyl)phosphonate oxidase: PcP3B5_15940.

This pathway is Phosphonate and phosphinate metabolism - Pseudomonas citronellolis.
KEGG pathway pcq00440
Class: Metabolism > Metabolism of other amino acids

Natural products containing carbon-phosphorous bonds, so-called C-P compounds, are derivatives of phosphonate and phosphinate with substitution of alkyl group for hydrogen of phosphorus-hydrogen bonds. C-P compounds have been found in many organisms, but only protists and bacteria, mostly Actinobacteria, have biosynthetic capacity. A common reaction in the biosynthetic pathway is C-P bond forming reaction from phosphoenolpyruvate (PEP) to phosphonopyruvate (PnPy) catalyzed by PEP phosphomutase. 2-Aminoethylphosphonate (AEP) is the most abundant C-P compound in the natural world. AEP derivatives include phosphonoprotein, phosphonoglycan, and phosphonolipid. Other known C-P compounds are bioactive substances used in medicine (antibiotics) and agriculture (herbicide) such as fosfomycin, FR-33289, rhizocticin, and bialaphos.
